Organism: Carpinus fangiana
Source: MapMan bin assignment (PLAZA 5.0)

Genes assigned to this bin (1):
- Cfa008919

MapMan bin: Secondary metabolism > terpenoids > terpene biosynthesis > isopentenyl phosphate kinase
Identifier: 9.1.4.1
Parent bin: Secondary metabolism > terpenoids > terpene biosynthesis
